Organism: Kocuria coralli. Proteins placed by automatic annotation (unreviewed entries).

Sub-pathway: protein N(6)-(lipoyl)lysine from octanoyl-[acyl-carrier-protein]
Step 1 of 2: lipoyl(octanoyl) transferase (EC 2.3.1.181). Genes: lipB (FCK90_12370, A0A5J5KUV5)
  octanoyl-[ACP] + L-lysyl-[protein] = N(6)-octanoyl-L-lysyl-[protein] + holo-[ACP] + H(+) [RHEA:17665]
Step 2 of 2: lipoyl synthase (EC 2.8.1.8). Genes: lipA (FCK90_12375, A0A5J5KV34)
  [[Fe-S] cluster scaffold protein carrying a second [4Fe-4S](2+) cluster] + N(6)-octanoyl-L-lysyl-[protein] + 2 oxidized [2Fe-2S]-[ferredoxin] + 2 S-adenosyl-L-methionine + 4 H(+) = [[Fe-S] cluster scaffold protein] + N(6)-[(R)-dihydrolipoyl]-L-lysyl-[protein] + 4 Fe(3+) + 2 hydrogen sulfide + 2 5'-deoxyadenosine + 2 L-methionine + 2 reduced [2Fe-2S]-[ferredoxin] [RHEA:16585]

Pathway: protein lipoylation via endogenous pathway (protein modification) in Kocuria coralli.
